Predicted complex ABAT-ARMH1
Organism: Homo sapiens
Complex Portal accession: CPX-11443

Components:
ABAT (4-aminobutyrate aminotransferase, mitochondrial, UniProt P80404)
ARMH1 (Armadillo-like helical domain containing protein 1, UniProt Q6PIY5)

hu.MAP: huMAP3_01205.1
Evidence: machine learning method evidence used in automatic assertion (ECO:0008004)